Ligand: CLEC2D
Organism: Canis lupus familiaris

Receptors in cell-cell communication lists:
- KLRB1: listed by ConnectomeDB2025; inferred from the human pair; PMID 16339512, 29721382, 12858173, 14990792, 16751398